# Furfural degradation - Bradyrhizobium canariense
KEGG pathway bcan00365
Organism: Bradyrhizobium canariense (Prokaryotes > Bacteria > Alphaproteobacteria > Bradyrhizobium)
The steps and any description are KEGG's general ones. This genome's genes are matched to them by orthology.
Class: Metabolism > Xenobiotics biodegradation and metabolism

Reactions
Furfural => 2-Furoate. Furfural + H2O + Oxygen <=> 2-Furoate + Hydrogen peroxide (R10212). Catalysed by 5-(hydroxymethyl)furfural/furfural oxidase: BcanWSM471_17045.
5-Hydroxymethyl-2-furaldehyde => 2,5-Furandicarboxylate. 5-Hydroxymethyl-2-furaldehyde + 3 Oxygen + 2 H2O <=> 2,5-Furandicarboxylate + 3 Hydrogen peroxide (R10858, EC 1.1.3.47). Catalysed by 5-(hydroxymethyl)furfural/furfural oxidase: BcanWSM471_17045.
